MapMan bin: Vesicle trafficking > post-Golgi trafficking > clathrin coated vesicle (CCV) machinery > AP-1 trans-Golgi network cargo adaptor complex > small subunit sigma (AP1S)
Species: Utricularia gibba
Database: MapMan bin assignment (PLAZA 5.0)
Identifier: 22.3.1.2.4
Parent bin: Vesicle trafficking > post-Golgi trafficking > clathrin coated vesicle (CCV) machinery > AP-1 trans-Golgi network cargo adaptor complex

Genes assigned to this bin (1):
- unitig_699.g19462
